MapMan bin: Protein modification > phosphorylation > protein serine/threonine phosphatase superfamily > PPP Fe-Zn-dependent phosphatase families > PP2A-class  phosphatase complexes > regulatory component B2
Species: Glycine max
Database: MapMan bin assignment (PLAZA 5.0)
Identifier: 18.4.25.1.2.4
Parent bin: Protein modification > phosphorylation > protein serine/threonine phosphatase superfamily > PPP Fe-Zn-dependent phosphatase families > PP2A-class  phosphatase complexes

Genes assigned to this bin (8):
LOC100804366, LOC100792998, LOC100793000, LOC100807531, LOC100799748, LOC100789934, LOC100815724, LOC100776298
